Pathway: Nitrotoluene degradation - Halorhabdus tiamatea
KEGG pathway hti00633
Organism: Halorhabdus tiamatea (Prokaryotes > Archaea > Methanobacteriota > Halorhabdus)
Genes are placed on KEGG's reference pathway by orthology. The organism may not use every step.
Only part of this genome's gene assignments is listed here.
Class: Metabolism > Xenobiotics biodegradation and metabolism

[Reactions]
  2,4-Diamino-6-nitrotoluene <=> 2,4-Diamino-6-hydroxylaminotoluene (R08034, EC 1.2.7.1). Catalysed by pyruvate ferredoxin oxidoreductase alpha subunit: porA (HTIA_1557), HTIA_2753; pyruvate ferredoxin oxidoreductase beta subunit: porB (HTIA_1556), HTIA_2752; pyruvate ferredoxin oxidoreductase delta subunit: porD (HTIA_1558); pyruvate ferredoxin oxidoreductase gamma subunit: porC (HTIA_1559).
